Phosphatidylethanolamine biosynthesis in Paenibacillus ferrarius

Class: Phospholipid metabolism. Proteins placed by automatic annotation (unreviewed entries).

Other members. Genes: BC351_09575 (A0A1V4HAH8)
